DUMP biosynthesis in Caldichromatium japonicum

Class: Pyrimidine metabolism. Proteins placed by automatic annotation (unreviewed entries).

Sub-pathway: dUMP from dCTP (dUTP route)
Step 1 of 2: dCTP deaminase (EC 3.5.4.13). Genes: dcd (GWK36_00620, A0A6G7V9L4)
  dCTP + H2O + H(+) = dUTP + NH4(+) [RHEA:22680]
